Fatty acid biosynthesis in Ornatilinea apprima

Class: Lipid metabolism. Proteins placed by automatic annotation (unreviewed entries).

Other members. Genes: acpP (ADN00_15300, A0A0P6WZH2)
